# Cell wall organisation > hemicellulose > heteromannan > biosynthesis > mannan synthase activities > mannan synthase (CSLD)

Organism: Punica granatum
Source: MapMan bin assignment (PLAZA 5.0)

Genes assigned to this bin (6):
- PGR031G1813
- PGR031G3716
- PGR042G0408
- PGR042G1610
- PGR102G0078
- PGR142G4160

Identifier: 21.2.3.1.1.2
Parent bin: Cell wall organisation > hemicellulose > heteromannan > biosynthesis > mannan synthase activities
